Pathway: ABC transporters - Thermococcus camini
KEGG pathway tcq02010
Organism: Thermococcus camini (Prokaryotes > Archaea > Methanobacteriota > Thermococcus)
Derived from the reference map by orthology, which does not show that the pathway is active here.
Class: Environmental Information Processing > Membrane transport

The ATP-binding cassette (ABC) transporters form one of the largest known protein families, and are widespread in bacteria, archaea, and eukaryotes. They couple ATP hydrolysis to active transport of a wide variety of substrates such as ions, sugars, lipids, sterols, peptides, proteins, and drugs. The structure of a prokaryotic ABC transporter usually consists of three components; typically two integral membrane proteins each having six transmembrane segments, two peripheral proteins that bind and hydrolyze ATP, and a periplasmic (or lipoprotein) substrate-binding protein. Many of the genes for the three components form operons as in fact observed in many bacterial and archaeal genomes. On the other hand, in a typical eukaryotic ABC transporter, the membrane spanning protein and the ATP-binding protein are fused, forming a multi-domain protein with the membrane-spanning domain (MSD) and the nucleotide-binding domain (NBD).

Interactions and regulation (reference wiring, genes placed by orthology)
* Key: -> activation, -| inhibition, => induced expression, =| repressed expression, --- binding, -+- dissociation, ..> indirect effect, -/- lost interaction, ... state change.
* Molybdate/Tungstate is linked to the complex of wtpC + wtpB + wtpA (relation type not given)
* Thiamine is linked to the complex of TIRI35C_0326 [thiQ] + TIRI35C_0327 [thiP] + TIRI35C_1426 [thiB]/TIRI35C_1577 [thiB] (relation type not given)
* Fe3+ is linked to the complex of potA + TIRI35C_1452 [afuB] + TIRI35C_1451 [afuA] (relation type not given)
* Ciprofloxacin/Norfloxacin/Moxifloxacin is linked to the complex of TIRI35C_1246 [fluoroquinolone transport system ATP-binding protein] + TIRI35C_1245 [fluoroquinolone transport system permease protein] + TIRI35C_1244 [fluoroquinolone transport system permease protein] (relation type not given)
* Maltose/Maltodextrin is linked to ycjV (relation type not given)
* Galactose oligosaccharide/Cyclomaltodextrin/Maltodextrin is linked to the complex of ycjV + TIRI35C_0122 [ganQ] + TIRI35C_0123 [ganP] + malE (relation type not given)
* Melibiose/Raffinose/Isomaltotriose is linked to ycjV (relation type not given)
* Mannitol/D-Sorbitol is linked to ycjV (relation type not given)
* Sucrose/Maltose/alpha,alpha-Trehalose is linked to ycjV (relation type not given)
* Cellobiose is linked to ycjV (relation type not given)
* alpha-1,5-L-Arabinobiose/alpha-1,5-L-Arabinotriose/alpha-1,5-L-Arabinotetraose is linked to ycjV (relation type not given)
* Chitobiose is linked to ycjV (relation type not given)
* D-Glucose/D-Mannose is linked to ycjV (relation type not given)
* Adenosine/Inosine/Uridine is linked to the complex of TIRI35C_0979 [bmpA] + TIRI35C_0982 [nupC] + yufO + TIRI35C_0981 [nupB] (relation type not given)
* Cobalt ion is linked to the complex of TIRI35C_0594 [cbiQ] + TIRI35C_0596 [cbiM] + TIRI35C_0593 [cbiO] + TIRI35C_0595 [cbiN] (relation type not given)
* Nickel is linked to the complex of TIRI35C_0594 [cbiQ] + TIRI35C_0596 [cbiM] + TIRI35C_0593 [cbiO] (relation type not given)
* Biotin is linked to bioY (relation type not given)
* Biotin is linked to the complex of TIRI35C_1443 [ecfT] + TIRI35C_0728 [ecfA1] + bioY + TIRI35C_1442 [ecfA2] (relation type not given)

Genes
* wtpA (TIRI35C_1643): Molybdate/tungstate-binding protein WtpA [K15495]
* wtpB (TIRI35C_1642): Molybdate/tungstate transport system permease protein WtpB [K15496]
* wtpC (TIRI35C_1641): Molybdate/tungstate import ATP-binding protein WtpC [K15497; EC 7.3.2.5, 7.3.2.6]
* TIRI35C_1451: ABC-type iron(III) transport system, periplasmic component [K02012]
* TIRI35C_1452: Iron ABC transporter permease [K02011]
* potA (TIRI35C_1453): Spermidine/putrescine import ATP-binding protein PotA [K02010; EC 7.2.2.7]
* TIRI35C_1426: ABC transporter substrate-binding protein [K02064]
* TIRI35C_1577: conserved exported protein of unknown function [K02064]
* TIRI35C_0327: ABC-type iron(III) transport system, permease component [K02063]
* TIRI35C_0326: ABC transporter ATPase [K02062; EC 7.6.2.15]
* ycjV (TIRI35C_0120): putative sugar transporter subunit: ATP-binding component of ABC superfamily transporter [K10112; EC 7.5.2.-]
* malE (TIRI35C_0124): Maltotriose-binding protein [K15770]
* TIRI35C_0123: Sugar transport inner membrane protein (Malf-like) [K15771]
* TIRI35C_0122: ABC-type maltodextrin transport system, permease component [K15772]
* TIRI35C_0979: conserved exported protein of unknown function [K07335]
* TIRI35C_0981: ABC-type transport system, permease component [K23535]
* TIRI35C_0982: ABC-type transport system, permease component [K23536]
* yufO (TIRI35C_0980): Uncharacterized ABC transporter ATP-binding protein YufO [K23537]
* TIRI35C_0595: Cobalt transporter [K02009]
* TIRI35C_0596: Cobalamin biosynthesis protein [K02007]
* TIRI35C_0594: Cobalt ABC transporter permease [K02008]
* TIRI35C_0593: putative enzyme [K02006]
* bioY (TIRI35C_1440): putative biotin transporter BioY [K03523]
* TIRI35C_1443: ABC-type cobalt transport system, permease component [K16785]
* TIRI35C_0728: putative enzyme [K16786; EC 7.-.-.-]
* TIRI35C_1442: putative enzyme [K16787; EC 7.-.-.-]
* TIRI35C_1244: Permease [K16905]
* TIRI35C_1245: conserved membrane protein of unknown function [K16906]
* TIRI35C_1246: putative enzyme [K16907; EC 7.6.2.-]
